Organism: Sistotremastrum niveocremeum HHB9708. Proteins placed by automatic annotation (unreviewed entries).

Sub-pathway: UDP-alpha-D-glucuronate from UDP-alpha-D-glucose
Step 1 of 1: UDP-glucose 6-dehydrogenase (EC 1.1.1.22). Genes: SISNIDRAFT_450556 (A0A164YDF1)
  UDP-alpha-D-glucose + 2 NAD(+) + H2O = UDP-alpha-D-glucuronate + 2 NADH + 3 H(+) [RHEA:23596]

Pathway: UDP-alpha-D-glucuronate biosynthesis (nucleotide-sugar biosynthesis) in Sistotremastrum niveocremeum HHB9708.
